Pathway: Carbon fixation pathways in prokaryotes - Niveibacterium terrae
KEGG pathway ntb00720
Organism: Niveibacterium terrae (Prokaryotes > Bacteria > Betaproteobacteria > Niveibacterium)
Genes are placed on KEGG's reference pathway by orthology. The organism may not use every step.
Only part of this genome's gene assignments is listed here.
Class: Metabolism > Energy metabolism

Carbon fixation is an important pathway for autotrophs living in various environments. Plants and cyanobacteria fix CO2 as organic compounds using solar energy mainly by the reductive pentose phosphate cycle (also called Calvin cycle, Calvin-Benson cycle, or Calvin-Benson-Bassham cycle). There are, at least, five additional carbon fixation pathways known to exist in autotrophic bacteria and archaea, which differ in reducing compounds, energy source, and oxygen sensitivity of enzymes. (i) The reductive citric acid cycle (Arnon-Buchanan cycle) is found in microaerophiles and anaerobes, such as green sulfur bacteria. In one complete turn of this cycle, four molecules of CO2 are fixed by the enzymes that are sensitive to oxygen, resulting in the production of one molecule of oxaloacetate, which is itself an intermediate of the cycle. (ii) The reductive acetyl-CoA pathway (Wood-Ljungdahl pathway) is found in strictly anaerobic bacteria and archaea (Proteobacteria, Planctomycetes, Spirochaetes, and Euryarchaeota), some of which are methane-forming. A bifunctional enzyme, carbon monoxide dehydrogenase/acetyl-CoA synthase, catalyzes the reactions from CO2 to CO and from CO2 to a methyl group, and then to generate acetyl-CoA. (iii) The 3-hydroxypropionate bicycle is found in some green non-sulphur bacteria of the family Chloroflexaceae. In one complete turn of this bicycle, three molecules of bicarbonate are converted into one molecule of pyruvate. In addition, this bicycle provides the secondary benefit of useful intermediates for biosynthesis: acetyl-CoA, glyoxylate, and succinyl-CoA. (iv) The hydroxypropionate-hydroxybutyrate cycle is found in aerobic Crenarchaeota, Acidianus, Metallosphaera, and Sulfolobales. Some of the intermediates and the carboxylation reactions are the same as in the 3-hydroxypropionate bicycle. One complete turn of this cycle generates two molecules of acetyl-CoA, one of which is reutilized in the the cycle and the other is removed for cell material biosynthesis. (v) The dicarboxylate-hydroxybutyrate cycle was named after its intermediates: succinate (a kind of dicarboxylate) and hydroxybutyrate. This cycle has been found only in Ignicoccus hospitals, a strictly anaerobic hyperthermophilic archaea. Recent genome study suggests that this cycle may exist in Desulfurococcales (to which Ignicoccus belongs) and Thermoproteales (a taxon close to the origin of archaea). The first half of the cycle, from acetyl-CoA to succinate-CoA, corresponds to the reductive citric acid cycle and the latter half of the cycle, from succinate-CoA to two molecules of acetyl-CoA, corresponds to the hydroxypropionate-hydroxybutyrate cycle.

## Reductive citrate cycle (Arnon-Buchanan cycle) (module M00173, partly present)
(1) Acetyl-CoA => Pyruvate. 2 Reduced ferredoxin + Acetyl-CoA + CO2 + 2 H+ <=> 2 Oxidized ferredoxin + Pyruvate + CoA (R01196, EC 1.2.7.1). Catalysed by pyruvate ferredoxin oxidoreductase alpha subunit: ACHFB9_02055.
(2) Pyruvate => Phosphoenolpyruvate. ATP + Pyruvate + Orthophosphate <=> AMP + Phosphoenolpyruvate + Diphosphate (R00206, EC 2.7.9.1). Catalysed by pyruvate, orthophosphate dikinase: ppdK (ACHFB9_04750).
(3) Phosphoenolpyruvate => Oxaloacetate. Orthophosphate + Oxaloacetate <=> H2O + Phosphoenolpyruvate + CO2 (R00345, EC 4.1.1.31). Catalysed by phosphoenolpyruvate carboxylase: ppc (ACHFB9_06320).
(4) Oxaloacetate => (S)-Malate. Reaction R00342.
(5) (S)-Malate <=> Fumarate. (S)-Malate <=> Fumarate + H2O (R01082, EC 4.2.1.2). Catalysed by fumarate hydratase, class I: ACHFB9_14030; fumarate hydratase, class II: fumC (ACHFB9_13280).
(6) Fumarate <=> Succinate. Quinone + Succinate <=> Hydroquinone + Fumarate (R02164, EC 1.3.5.1). Catalysed by succinate dehydrogenase flavoprotein subunit: frdA (ACHFB9_17060); succinate dehydrogenase subunit C: ACHFB9_17070; succinate dehydrogenase subunit D: frdD (ACHFB9_17075).
(7) Succinate => Succinyl-CoA. ATP + Succinate + CoA <=> ADP + Orthophosphate + Succinyl-CoA (R00405, EC 6.2.1.5). Catalysed by succinyl-CoA synthetase alpha subunit: sucD (ACHFB9_13870); succinyl-CoA synthetase beta subunit: sucC (ACHFB9_13875).
(8) Succinyl-CoA => 2-Oxoglutarate. Reaction R01197.
(9) 2-Oxoglutarate => Isocitrate. Isocitrate + NADP+ <=> 2-Oxoglutarate + CO2 + NADPH + H+ (R00267, EC 1.1.1.42). Catalysed by isocitrate dehydrogenase: icd (ACHFB9_06595).
(10) Isocitrate => cis-Aconitate. Isocitrate <=> cis-Aconitate + H2O (R01900, EC 4.2.1.3). Catalysed by aconitate hydratase 2 / 2-methylisocitrate dehydratase: acnB (ACHFB9_09260).
(11) cis-Aconitate => Citrate. Citrate <=> cis-Aconitate + H2O (R01325, EC 4.2.1.3). Catalysed by aconitate hydratase 2 / 2-methylisocitrate dehydratase: acnB.
(12) Citrate => (3S)-Citryl-CoA. Reaction R01322.
(13) (3S)-Citryl-CoA => Oxaloacetate + Acetyl-CoA. Reaction R00354.

## Further reactions
Acetyl-CoA => Malonyl-CoA. ATP + Acetyl-CoA + HCO3- <=> ADP + Orthophosphate + Malonyl-CoA (R00742, EC 6.4.1.2). Catalysed by acetyl-CoA carboxylase, biotin carboxylase subunit: accC (ACHFB9_01950); acetyl-CoA carboxylase carboxyl transferase subunit beta: accD (ACHFB9_10475); acetyl-CoA carboxylase biotin carboxyl carrier protein: accB (ACHFB9_01955).
(R)-Methylmalonyl-CoA <=> Succinyl-CoA (R00833, EC 5.4.99.2). Catalysed by methylmalonyl-CoA mutase: scpA (ACHFB9_02645).
10-Formyltetrahydrofolate => 5,10-Methenyltetrahydrofolate. 5,10-Methenyltetrahydrofolate + H2O <=> 10-Formyltetrahydrofolate + H+ (R01655, EC 3.5.4.9). Catalysed by methylenetetrahydrofolate dehydrogenase (NADP+) / methenyltetrahydrofolate cyclohydrolase: folD (ACHFB9_04155), folD (ACHFB9_09785).
5,10-Methenyltetrahydrofolate => 5,10-Methylenetetrahydrofolate. 5,10-Methylenetetrahydrofolate + NADP+ <=> 5,10-Methenyltetrahydrofolate + NADPH (R01220, EC 1.5.1.5). Catalysed by methylenetetrahydrofolate dehydrogenase (NADP+) / methenyltetrahydrofolate cyclohydrolase: folD.
5,10-Methylenetetrahydrofolate => 5-Methyltetrahydrofolate. 5-Methyltetrahydrofolate + NAD+ <=> 5,10-Methylenetetrahydrofolate + NADH + H+ (R07168, EC 1.5.1.54). Catalysed by methylenetetrahydrofolate reductase (NADH): metF (ACHFB9_17815).
Acetyl-CoA <=> Acetyl phosphate. Acetyl-CoA + Orthophosphate <=> CoA + Acetyl phosphate (R00230, EC 2.3.1.8). Catalysed by phosphate acetyltransferase: pta (ACHFB9_01535).

## Modules complete in this genome
Phosphate acetyltransferase-acetate kinase pathway, acetyl-CoA => acetate (M00579)
